Pathway: Terpenoid backbone biosynthesis - Salinivibrio proteolyticus
KEGG pathway spro00900
Organism: Salinivibrio proteolyticus (Prokaryotes > Bacteria > other Gammaproteobacteria > Salinivibrio)
Projected from a reference pathway through KEGG orthologs, so not all of it need apply to this organism.
Class: Metabolism > Metabolism of terpenoids and polyketides

Terpenoids, also known as isoprenoids, are a large class of natural products consisting of isoprene (C5) units. There are two biosynthetic pathways, the mevalonate pathway and the non-mevalonate pathway or the MEP/DOXP pathway, for the terpenoid building blocks: isopentenyl diphosphate (IPP) and dimethylallyl diphosphate (DMAPP). The action of prenyltransferases then generates higher-order building blocks: geranyl diphosphate (GPP), farsenyl diphosphate (FPP), and geranylgeranyl diphosphate (GGPP), which are the precursors of monoterpenoids (C10), sesquiterpenoids (C15), and diterpenoids (C20), respectively. Condensation of these building blocks gives rise to the precursors of sterols (C30) and carotenoids (C40). The MEP/DOXP pathway is absent in higher animals and fungi, but in green plants the MEP/DOXP and mevalonate pathways co-exist in separate cellular compartments. The MEP/DOXP pathway, operating in the plastids, is responsible for the formation of essential oil monoterpenes and linalyl acetate, some sesquiterpenes, diterpenes, and carotenoids and phytol. The mevalonate pathway, operating in the cytosol, gives rise to triterpenes, sterols, and most sesquiterpenes.

C5 isoprenoid biosynthesis, non-mevalonate pathway (module M00096, complete in this genome)
(1) D-Glyceraldehyde 3-phosphate + Pyruvate <=> 1-Deoxy-D-xylulose 5-phosphate. Pyruvate + D-Glyceraldehyde 3-phosphate <=> 1-Deoxy-D-xylulose 5-phosphate + CO2 (R05636, EC 2.2.1.7). Catalysed by 1-deoxy-D-xylulose-5-phosphate synthase: dxs (N7E60_03710).
(2) 1-Deoxy-D-xylulose 5-phosphate => 2-C-Methyl-D-erythritol 4-phosphate. 2-C-Methyl-D-erythritol 4-phosphate + NADP+ <=> 1-Deoxy-D-xylulose 5-phosphate + NADPH + H+ (R05688, EC 1.1.1.267). Catalysed by 1-deoxy-D-xylulose-5-phosphate reductoisomerase: ispC (N7E60_03465).
(3) 2-C-Methyl-D-erythritol 4-phosphate => 4-(Cytidine 5'-diphospho)-2-C-methyl-D-erythritol. 2-C-Methyl-D-erythritol 4-phosphate + CTP <=> 4-(Cytidine 5'-diphospho)-2-C-methyl-D-erythritol + Diphosphate (R05633, EC 2.7.7.60). Catalysed by 2-C-methyl-D-erythritol 4-phosphate cytidylyltransferase: ispD (N7E60_02975).
(4) 4-(Cytidine 5'-diphospho)-2-C-methyl-D-erythritol => 2-Phospho-4-(cytidine 5'-diphospho)-2-C-methyl-D-erythritol. 4-(Cytidine 5'-diphospho)-2-C-methyl-D-erythritol + ATP <=> 2-Phospho-4-(cytidine 5'-diphospho)-2-C-methyl-D-erythritol + ADP (R05634, EC 2.7.1.148). Catalysed by 4-diphosphocytidyl-2-C-methyl-D-erythritol kinase: ispE (N7E60_04180).
(5) 2-Phospho-4-(cytidine 5'-diphospho)-2-C-methyl-D-erythritol => 2-C-Methyl-D-erythritol 2,4-cyclodiphosphate. 2-Phospho-4-(cytidine 5'-diphospho)-2-C-methyl-D-erythritol <=> 2-C-Methyl-D-erythritol 2,4-cyclodiphosphate + CMP (R05637, EC 4.6.1.12). Catalysed by 2-C-methyl-D-erythritol 2,4-cyclodiphosphate synthase: ispF (N7E60_02980).
(6) 2-C-Methyl-D-erythritol 2,4-cyclodiphosphate => 1-Hydroxy-2-methyl-2-butenyl 4-diphosphate. 2-C-Methyl-D-erythritol 2,4-cyclodiphosphate + 2 Reduced ferredoxin <=> 1-Hydroxy-2-methyl-2-butenyl 4-diphosphate + H2O + 2 Oxidized ferredoxin (R08689, EC 1.17.7.1). Catalysed by (E)-4-hydroxy-3-methylbut-2-enyl-diphosphate synthase: ispG (N7E60_11110). Alternatively: 1-Hydroxy-2-methyl-2-butenyl 4-diphosphate + H2O + Oxidized flavodoxin <=> 2-C-Methyl-D-erythritol 2,4-cyclodiphosphate + Reduced flavodoxin (R10859, EC 1.17.7.3). Catalysed by (E)-4-hydroxy-3-methylbut-2-enyl-diphosphate synthase: ispG.
(7) 1-Hydroxy-2-methyl-2-butenyl 4-diphosphate => Isopentenyl diphosphate. 1-Hydroxy-2-methyl-2-butenyl 4-diphosphate + 2 Reduced ferredoxin + 2 H+ <=> Isopentenyl diphosphate + 2 Oxidized ferredoxin + H2O (R05884, EC 1.17.7.4). Catalysed by 4-hydroxy-3-methylbut-2-en-1-yl diphosphate reductase: ispH (N7E60_11745).
(8) Isopentenyl diphosphate <=> Dimethylallyl diphosphate (R01123, EC 5.3.3.2). Catalysed by isopentenyl-diphosphate Delta-isomerase: idi (N7E60_12135).

C10-C20 isoprenoid biosynthesis, bacteria (module M00364, complete in this genome)
(1) Dimethylallyl diphosphate + Isopentenyl diphosphate => Geranyl diphosphate. Dimethylallyl diphosphate + Isopentenyl diphosphate <=> Diphosphate + Geranyl diphosphate (R01658, EC 2.5.1.1). Catalysed by farnesyl diphosphate synthase: ispA (N7E60_03715).
(2) Geranyl diphosphate + Isopentenyl diphosphate => trans,trans-Farnesyl diphosphate. Geranyl diphosphate + Isopentenyl diphosphate <=> Diphosphate + trans,trans-Farnesyl diphosphate (R02003, EC 2.5.1.10). Catalysed by farnesyl diphosphate synthase: ispA.
(3) trans,trans-Farnesyl diphosphate + Isopentenyl diphosphate => Geranylgeranyl diphosphate. Reaction R02061. No gene is listed for this step.

Further reactions
- Acetyl-CoA <=> Acetoacetyl-CoA. 2 Acetyl-CoA <=> CoA + Acetoacetyl-CoA (R00238, EC 2.3.1.9). Catalysed by acetyl-CoA C-acetyltransferase: N7E60_03315.
- trans-Anhydromevalonate 5-phosphate => Isopentenyl phosphate. trans-Anhydromevalonate 5-phosphate <=> Isopentenyl phosphate + CO2 (R12895, EC 4.1.1.126). Catalysed by flavin prenyltransferase: N7E60_12455.
- 1-Hydroxy-2-methyl-2-butenyl 4-diphosphate => Dimethylallyl diphosphate. Dimethylallyl diphosphate + 2 Oxidized ferredoxin + H2O <=> 1-Hydroxy-2-methyl-2-butenyl 4-diphosphate + 2 Reduced ferredoxin + 2 H+ (R08210, EC 1.17.7.4). Catalysed by 4-hydroxy-3-methylbut-2-en-1-yl diphosphate reductase: ispH.
- trans,trans-Farnesyl diphosphate => di-trans,poly-cis-Undecaprenyl diphosphate. trans,trans-Farnesyl diphosphate + 8 Isopentenyl diphosphate <=> di-trans,poly-cis-Undecaprenyl diphosphate + 8 Diphosphate (R06447, EC 2.5.1.31). Catalysed by undecaprenyl diphosphate synthase: N7E60_03455.
- trans,trans-Farnesyl diphosphate => all-trans-Octaprenyl diphosphate. trans,trans-Farnesyl diphosphate + 5 Isopentenyl diphosphate <=> all-trans-Octaprenyl diphosphate + 5 Diphosphate (R09248, EC 2.5.1.90). Catalysed by octaprenyl-diphosphate synthase: ispB (N7E60_12430).

Compounds on the reference map, across all species
Pyruvate; Acetyl-CoA; D-Glyceraldehyde 3-phosphate; Isopentenyl diphosphate; Dimethylallyl diphosphate; Acetoacetyl-CoA; Geranyl diphosphate; Geranylgeranyl diphosphate; (S)-3-Hydroxy-3-methylglutaryl-CoA; (R)-Mevalonate; trans,trans-Farnesyl diphosphate; (R)-5-Phosphomevalonate; (2E,6E)-Farnesol; (R)-5-Diphosphomevalonate; all-trans-Hexaprenyl diphosphate; cis-1,4-Polyisoprene; 2-trans,6-trans-Farnesal; all-trans-Nonaprenyl diphosphate; all-trans-Octaprenyl diphosphate; all-trans-Heptaprenyl diphosphate; Protein C-terminal S-farnesyl-L-cysteine; di-trans,poly-cis-Undecaprenyl diphosphate; Protein C-terminal S-farnesyl-L-cysteine methyl ester; Phytyl diphosphate; ditrans,polycis-Polyprenyl diphosphate; Polyprenol; 2-C-Methyl-D-erythritol 4-phosphate; 4-(Cytidine 5'-diphospho)-2-C-methyl-D-erythritol; 2-Phospho-4-(cytidine 5'-diphospho)-2-C-methyl-D-erythritol; 1-Deoxy-D-xylulose 5-phosphate; 2-C-Methyl-D-erythritol 2,4-cyclodiphosphate; 1-Hydroxy-2-methyl-2-butenyl 4-diphosphate; Isoprene; 2-cis,6-trans-Farnesyl diphosphate; all-trans-Decaprenyl diphosphate; trans,octacis-Decaprenyl diphosphate; Farnesylcysteine; 2-cis,6-cis-Farnesyl diphosphate; tritrans,heptacis-Undecaprenyl diphosphate; trans,polycis-Polyprenyl diphosphate; S-Farnesyl protein; trans,trans-Farnesyl phosphate; Isopentenyl phosphate; (R)-Mevalonate 3-phosphate; (R)-Mevalonate 3,5-bisphosphate; trans-Anhydromevalonate 5-phosphate

Modules complete in this genome
- C10-C20 isoprenoid biosynthesis, bacteria (M00364)
- C5 isoprenoid biosynthesis, non-mevalonate pathway (M00096)

Related pathways
- Glycolysis / Gluconeogenesis; Ubiquinone and other terpenoid-quinone biosynthesis; Cysteine and methionine metabolism
